Homologous recombination - Francisella hispaniensis 3523
KEGG pathway fcn03440
Organism: Francisella hispaniensis 3523 (Prokaryotes > Bacteria > other Gammaproteobacteria > Francisella)
Derived from the reference map by orthology, which does not show that the pathway is active here.
Class: Genetic Information Processing > Replication and repair

Homologous recombination (HR) is essential for the accurate repair of DNA double-strand breaks (DSBs), potentially lethal lesions. HR takes place in the late S-G2 phase of the cell cycle and involves the generation of a single-stranded region of DNA, followed by strand invasion, formation of a Holliday junction, DNA synthesis using the intact strand as a template, branch migration and resolution. It is investigated that RecA/Rad51 family proteins play a central role. The breast cancer susceptibility protein Brca2 and the RecQ helicase BLM (Bloom syndrome mutated) are tumor suppressors that maintain genome integrity, at least in part, through HR.

[Genes]
* FN3523_0511: Single-stranded-DNA-specific exonuclease recJ [K07462; EC 3.1.-.-]
* FN3523_0108: Single-stranded DNA-binding protein [K03111]
* FN3523_0739: DNA recombination and repair protein RecF [K03629]
* FN3523_1311: DNA recombination and repair protein RecO [K03584]
* FN3523_1241: Recombination protein RecR [K06187]
* FN3523_0106: RecA protein [K03553]
* FN3523_1668: DNA polymerase I [K02335; EC 2.7.7.7]
* FN3523_1146: Holliday junction DNA helicase RuvA [K03550]
* FN3523_0885: Holliday junction DNA helicase RuvB [K03551; EC 5.6.2.4]
* FN3523_1148: Crossover junction endodeoxyribonuclease RuvC [K01159; EC 3.1.21.10]
* FN3523_0311: ATP-dependent DNA helicase RecG [K03655; EC 5.6.2.4]
* FN3523_1421: Exodeoxyribonuclease V beta chain [K03582; EC 3.1.11.5]
* FN3523_1423: Exodeoxyribonuclease V gamma chain [K03583; EC 3.1.11.5]
* FN3523_1420: Exodeoxyribonuclease V alpha chain [K03581; EC 3.1.11.5]
* FN3523_0454: DNA polymerase III alpha subunit [K02337; EC 2.7.7.7]
* FN3523_0002: DNA polymerase III beta subunit [K02338; EC 2.7.7.7]
* FN3523_0151: DNA polymerase III subunits gamma and tau [K02343; EC 2.7.7.7]
* FN3523_0158: DNA polymerase III delta subunit [K02340; EC 2.7.7.7]
* FN3523_1255: DNA polymerase III delta prime subunit [K02341; EC 2.7.7.7]
* FN3523_1072: DNA polymerase III epsilon subunit [K02342; EC 2.7.7.7]
* FN3523_0199: DNA polymerase III (CHI subunit) protein [K02339; EC 2.7.7.7]
* FN3523_0173: Helicase PriA essential for oriC/DnaA-independent DNA replication [K04066; EC 5.6.2.4]
